EMBL GEMs Mycobacterium triviale DSM 44153: Aromatic Compounds Degradation, B Ketoadipate pathway
Organism: Mycobacterium triviale DSM 44153
5 reactions and 1 gene.
The model file names no subsystems; reactions are grouped by the subsystem or pathway that their identifiers have in BiGG, VMH, KEGG or MetaCyc, so a group may be only a fragment of its pathway.

1. Dehydroshikimate dehydratase (DHSKDH), EC 4.2.1.118
   3-Dehydroshikimate → H2O + 3,4-Dihydroxybenzoate  (cytosol)

2. Protocatechuate 3 4 dioxygenase (PCADYOX), EC 1.13.11.3
   O2 + 3,4-Dihydroxybenzoate → 2 H+ + Cis,cis-Butadiene-1,2,4-tricarboxylate  (cytosol)

3. MUCCY kt (MUCCY_kt), EC 5.5.1.2
   H+ + Cis,cis-Butadiene-1,2,4-tricarboxylate → 4-Carboxymuconolactone  (cytosol)

4. 3-oxoadipate enol-lactone hydrolase (OXOAEL), EC 3.1.1.24
   H2O + 5-Oxo-4,5-dihydrofuran-2-acetate → H+ + 3-Oxoadipate  (cytosol)
   Genes: WP_085109311.1

5. 3-oxoadipate CoA-transferase (3OADPCOAT), EC 2.8.3.6
   Succinyl-CoA + 3-Oxoadipate → 3-Oxoadipyl-CoA + Succinate  (cytosol)